CMP-3-deoxy-D-manno-octulosonate biosynthesis in Candidatus Propionivibrio aalborgensis

Class: Nucleotide-sugar biosynthesis. Proteins placed by automatic annotation (unreviewed entries).

Sub-pathway: CMP-3-deoxy-D-manno-octulosonate from 3-deoxy-D-manno-octulosonate and CTP
Step 1 of 1: 3-deoxy-manno-octulosonate cytidylyltransferase (EC 2.7.7.38). Genes: kdsB (PROAA_750024, A0A1A8Y163)
  3-deoxy-alpha-D-manno-oct-2-ulosonate + CTP = CMP-3-deoxy-beta-D-manno-octulosonate + diphosphate [RHEA:23448]
